One subsystem of AGORA2 Clostridium hiranonis TO 931 DSM 13275, a genome-scale metabolic model of Clostridium hiranonis TO 931 DSM 13275, version 2.01: 10 reactions and 16 genes.

- 2 ATP + L-glutamine + H2O + Bicarbonate -> 2 ADP + Carbamoyl phosphate + L-glutamate + 2 H+ + phosphate in the cytosol. Carbamoyl-Phosphate Synthase (Glutamine-Hydrolysing) (EC 6.3.5.5), encoded by 500633.7.1564_4.peg or 500633.7.1565_1.peg or 500633.7.2012_4.peg or 500633.7.2013_1.peg. Rhea 18636; KEGG R00575; MetaNetX MNXR96485.
- L-aspartate + Carbamoyl phosphate -> N-Carbamoyl-L-aspartate + H+ + phosphate in the cytosol. aspartate carbamoyltransferase (EC 2.1.3.2), encoded by 500633.7.44_5.peg. Rhea 20016; KEGG R01397; MetaNetX MNXR96080.
- (S)-dihydroorotate + H2O <-> N-Carbamoyl-L-aspartate + H+ in the cytosol. Dihydroorotase (EC 3.5.2.3), encoded by 500633.7.1132_6.peg. Rhea 24299; KEGG R01993; MetaNetX MNXR97428.
- (S)-dihydroorotate + O2 -> Hydrogen peroxide + Orotate in the cytosol. (S)-Dihydroorotateoxygen oxidoreductase (EC 1.3.3.1), encoded by 500633.7.peg.45 and 500633.7.peg.46. MetaNetX MNXR1569.
- Orotate + 5-Phospho-alpha-D-ribose 1-diphosphate -> Orotidine 5-phosphate + Diphosphate in the cytosol. Orotidine-5-phosphate pyrophosphate phosphoribosyltransferase (EC 2.4.2.10), encoded by 500633.7.1130_13.peg. MetaNetX MNXR69599.
- H+ + Orotidine 5-phosphate -> CO2 + UMP in the cytosol. Orotidine-5-Phosphate Decarboxylase (EC 4.1.1.23), encoded by 500633.7.2011_14.peg. Rhea 11599; KEGG R00965; MetaNetX MNXR102190.
- ATP + Uridine -> ADP + H+ + UMP in the cytosol. Uridine Kinase (ATP:Uridine) (EC 2.7.1.213, 2.7.1.48), encoded by 500633.7.peg.1638. KEGG R00964; MetaNetX MNXR105162.
- GTP + Uridine -> GDP + H+ + UMP in the cytosol. uridine kinase (GTP:Uridine) (EC 2.7.1.48), encoded by 500633.7.peg.1638. KEGG R00968; MetaNetX MNXR105163.
- ITP(3-) + Uridine -> H+ + IDP(3-) + UMP in the cytosol. uridine kinase (ITP:Uridine) (EC 2.7.1.48), encoded by 500633.7.peg.1638. KEGG R00970; MetaNetX MNXR105164.
- alpha-D-Ribose 5-phosphate + uracil <-> H2O + Pseudouridine 5-phosphate in the cytosol. yUMP synthetase (EC 4.2.1.70), encoded by (500633.7.peg.1165 and 500633.7.peg.1572 and 500633.7.peg.877) or (500633.7.peg.1517 and 500633.7.peg.981). MetaNetX MNXR70083.

Subsystem: Pyrimidine synthesis